One subsystem of KBase model GCF_000024165.1, a genome-scale metabolic model of Candidatus Accumulibacter phosphatis: 4 reactions and 6 genes.
The model file names no subsystems; reactions are grouped by the subsystem or pathway that their identifiers have in BiGG, VMH, KEGG or MetaCyc, so a group may be only a fragment of its pathway.

reaction | equation | compartment | EC | gene rule | PMID
ATP:D-ribulose-5-phosphate 1-phosphotransferase | ATP + D-Ribulose5-phosphate <-> ADP + H+ + D-Ribulose 1,5-bisphosphate | cytosol | 2.7.1.19 | CAP2UW1_RS04810 | -
3-phospho-D-glycerate carboxy-lyase (dimerizing; D-ribulose-1,5-bisphosphate-forming) | H2O + CO2 + D-Ribulose 1,5-bisphosphate <-> 2 H+ + 2 3-Phosphoglycerate | cytosol | 4.1.1.39 | CAP2UW1_RS04140 | -
Sedoheptulose 1,7-bisphosphate D-glyceraldehyde-3-phosphate-lyase | Sedoheptulose 1,7-bisphosphate <-> Glycerone-phosphate + D-Erythrose4-phosphate | cytosol | 4.1.2.-, 4.1.2.13 | CAP2UW1_RS04115 and CAP2UW1_RS15895 | -
D-Fructose 6-phosphate:D-glyceraldehyde-3-phosphate glycolaldehyde transferase | D-fructose-6-phosphate + Glyceraldehyde3-phosphate <-> D-Xylulose5-phosphate + D-Erythrose4-phosphate | cytosol | 2.2.1.1 | CAP2UW1_RS04130 and CAP2UW1_RS04815 | -

Subsystem: Carbon fixation in photosynthetic organisms